Pathway: Herpes simplex virus 1 infection - Salmo trutta (river trout) (part 2 of 2)
KEGG pathway stru05168
Organism: Salmo trutta (river trout) (Eukaryotes > Animals > Fishes > other Teleostei)
Projected from a reference pathway through KEGG orthologs, so not all of it need apply to this organism.

Genes
- 115161940: oocyte zinc finger protein XlCOF19-like [K09228]
- 115180900: gastrula zinc finger protein XlCGF26.1-like [K09228]
- 115181668: oocyte zinc finger protein XlCOF6.1-like [K09228]
- 115181914: zinc finger protein 883-like isoform X1 [K09228]
- 115181916: gastrula zinc finger protein XlCGF17.1-like [K09228]
- 115181921: gastrula zinc finger protein XlCGF17.1-like [K09228]
- 115182109: zinc finger protein 665-like [K09228]
- 115182110: gastrula zinc finger protein XlCGF17.1-like [K09228]
- 115182203: gastrula zinc finger protein XlCGF17.1-like [K09228]
- 115182218: gastrula zinc finger protein XlCGF17.1-like [K09228]
- 115182225: gastrula zinc finger protein XlCGF17.1-like [K09228]
- 115182226: gastrula zinc finger protein XlCGF17.1-like [K09228]
- 115182236: zinc finger protein 883-like isoform X1 [K09228]
- 115186389: zinc finger protein 180-like [K09228]
- 115186397: zinc finger protein 180-like [K09228]
- 115186404: zinc finger protein 180-like [K09228]
- 115186442: zinc finger protein 180-like [K09228]
- 115186452: gastrula zinc finger protein XlCGF17.1-like [K09228]
- 115186456: zinc finger protein 180-like [K09228]
- 115186458: zinc finger protein 2 homolog [K09228]
- 115186464: zinc finger protein 135-like [K09228]
- 115186476: zinc finger protein 2 homolog [K09228]
- 115186483: zinc finger protein 2 homolog [K09228]
- 115186503: zinc finger protein 135-like [K09228]
- 115186515: zinc finger protein 239-like [K09228]
- 115186519: gastrula zinc finger protein XlCGF17.1-like [K09228]
- 115186739: zinc finger protein 420-like [K09228]
- 115191086: zinc finger protein 135-like [K09228]
- 115183541: gastrula zinc finger protein XlCGF57.1-like [K09228]
- 115183597: gastrula zinc finger protein XlCGF57.1-like isoform X1 [K09228]
- 115183642: gastrula zinc finger protein XlCGF57.1-like isoform X1 [K09228]
- 115183663: gastrula zinc finger protein XlCGF57.1-like isoform X1 [K09228]
- 115183699: gastrula zinc finger protein XlCGF57.1-like [K09228]
- 115183712: oocyte zinc finger protein XlCOF26-like [K09228]
- 115152492: zinc finger protein 2 homolog [K09228]
- 115152678: zinc finger protein 2 homolog [K09228]
- 115175413: gastrula zinc finger protein XlCGF57.1-like [K09228]
- 115170240: zinc finger protein ZFMSA12A-like isoform X1 [K09228]
- 115154059: zinc finger protein 525-like isoform X1 [K09228]
- 115158643: oocyte zinc finger protein XlCOF6-like [K09228]
- 115170513: zinc finger protein 239-like [K09228]
- 115176616: zinc finger protein 2 homolog [K09228]
- 115176711: gastrula zinc finger protein XlCGF57.1-like [K09228]
- 115162363: zinc finger protein 883-like [K09228]
- 115162502: zinc finger protein OZF-like isoform X1 [K09228]
- 115177515: gastrula zinc finger protein XlCGF57.1-like isoform X1 [K09228]
- 115177516: gastrula zinc finger protein XlCGF57.1-like [K09228]
- 115177517: gastrula zinc finger protein XlCGF57.1-like [K09228]
- 115177531: uncharacterized protein LOC115177531 [K09228]
- 115177650: zinc finger protein OZF-like isoform X1 [K09228]
- 115177652: zinc finger protein OZF-like isoform X1 [K09228]
- 115177654: zinc finger protein 501-like [K09228]
- si:dkey-182i3.10 (115163205): zinc finger protein 2 homolog isoform X1 [K09228]
- 115171876: zinc finger protein 664-like isoform X1 [K09228]
- 115171877: zinc finger protein 664-like isoform X1 [K09228]
- 115177681: gastrula zinc finger protein XlCGF17.1-like [K09228]
- 115177685: zinc finger protein 239-like [K09228]
- 115177741: zinc finger protein 271-like isoform X1 [K09228]
- 115177753: zinc finger protein 501-like [K09228]
- 115177759: zinc finger protein 180-like [K09228]
- 115177882: gastrula zinc finger protein XlCGF17.1-like [K09228]
- 115177980: zinc finger protein 180-like [K09228]
- 115178062: zinc finger protein OZF-like [K09228]
- 115178084: zinc finger protein 835-like [K09228]
- 115178086: gastrula zinc finger protein XlCGF17.1-like [K09228]
- 115178088: zinc finger protein 239-like [K09228]
- 115178096: zinc finger protein 239-like [K09228]
- 115178199: zinc finger protein 436-like isoform X1 [K09228]
- 115178202: zinc finger protein 501-like [K09228]
- 115178205: zinc finger protein 709-like [K09228]
- 115178214: zinc finger protein 436-like [K09228]
- 115178304: zinc finger protein 239-like [K09228]
- 115160036: gastrula zinc finger protein XlCGF57.1-like isoform X1 [K09228]
- 115178490: zinc finger protein OZF-like [K09228]
- 115178496: zinc finger protein 239-like [K09228]
- 115178571: zinc finger protein 436-like [K09228]
- 115178596: gastrula zinc finger protein XlCGF57.1-like [K09228]
- 115178606: gastrula zinc finger protein XlCGF17.1-like [K09228]
- 115178627: zinc finger protein 239-like [K09228]
- 115178634: zinc finger protein 239-like [K09228]
- 115178894: zinc finger protein OZF-like [K09228]
- 115164215: uncharacterized protein LOC115164215 [K09228]
- 115164244: zinc finger protein Xfin-like [K09228]
- 115172793: gastrula zinc finger protein XlCGF57.1-like isoform X1 [K09228]
- 115179211: gastrula zinc finger protein XlCGF17.1-like [K09228]
- 115179212: gastrula zinc finger protein XlCGF17.1-like [K09228]
- 115179213: zinc finger protein 665-like [K09228]
- 115179214: zinc finger protein 501-like [K09228]
- 115179235: zinc finger protein 664-like [K09228]
- 115179238: zinc finger protein OZF-like [K09228]
- 115179247: zinc finger protein OZF-like [K09228]
- 115179497: zinc finger protein 883-like isoform X1 [K09228]
- 115179500: zinc finger protein 2 homolog isoform X1 [K09228]
- 115179511: zinc finger protein OZF-like isoform X1 [K09228]
- 115179513: zinc finger protein OZF-like isoform X1 [K09228]
- 115179514: zinc finger protein 883-like isoform X1 [K09228]
- 115179515: zinc finger protein OZF-like isoform X1 [K09228]
- 115179518: zinc finger protein 501-like [K09228]
- 115179520: zinc finger protein OZF-like [K09228]
- 115179521: gastrula zinc finger protein XlCGF26.1-like [K09228]
- 115179522: zinc finger protein 501-like [K09228]
- 115179523: zinc finger protein 585A-like [K09228]
- 115161328: zinc finger protein 239-like [K09228]
- 115179532: gastrula zinc finger protein XlCGF17.1-like [K09228]
- 115179536: zinc finger protein 2 homolog [K09228]
- 115179537: gastrula zinc finger protein XlCGF17.1-like [K09228]
- 115179545: zinc finger protein 658B-like [K09228]
- 115179804: gastrula zinc finger protein XlCGF17.1-like [K09228]
- 115180025: zinc finger protein 420-like isoform X1 [K09228]
- 115180027: zinc finger protein 135-like isoform X1 [K09228]
- 115180029: zinc finger protein 883-like isoform X1 [K09228]
- 115147661: zinc finger protein 436-like [K09228]
- 115147662: zinc finger protein 239-like [K09228]
- 115147703: zinc finger protein 436-like isoform X1 [K09228]
- 115147717: zinc finger protein 180-like [K09228]
- 115147884: zinc finger protein 883-like [K09228]
- 115147885: zinc finger protein 180-like [K09228]
- 115147927: zinc finger protein 180-like [K09228]
- 115149589: gastrula zinc finger protein XlCGF17.1-like [K09228]
- 115149604: zinc finger protein 239-like [K09228]
- 115149612: zinc finger protein 239-like [K09228]
- 115149646: zinc finger protein 850-like [K09228]
- 115149687: zinc finger protein 2 homolog [K09228]
- 115149688: zinc finger protein 180-like [K09228]
- 115207878: zinc finger protein 2 homolog isoform X1 [K09228]
- 115207900: zinc finger protein 883-like isoform X1 [K09228]
- 115207917: zinc finger protein OZF-like [K09228]
- 115207920: zinc finger protein 501-like isoform X1 [K09228]
- 115207941: zinc finger protein OZF-like [K09228]
- 115207943: zinc finger protein 501-like isoform X1 [K09228]
- 115207955: zinc finger protein 239-like isoform X1 [K09228]
- 115207970: zinc finger protein 239-like isoform X1 [K09228]
- 115196301: zinc finger protein 239-like isoform X1 [K09228]
- 115198800: zinc finger protein 345-like [K09228]
- 115199171: zinc finger protein 14-like [K09228]
- 115199172: zinc finger protein 721-like isoform X1 [K09228]
- 115199174: zinc finger protein 135-like isoform X1 [K09228]
- 115206141: gastrula zinc finger protein XlCGF26.1-like isoform X1 [K09228]
- 115205190: zinc finger protein 583-like [K09228]
- 115206150: gastrula zinc finger protein XlCGF26.1-like isoform X1 [K09228]
- 115206402: uncharacterized protein LOC115206402 [K09228]
- 115151844: zinc finger protein 260-like [K09228]
- 115153113: oocyte zinc finger protein XlCOF6-like [K09228]
- 115153561: zinc finger protein 841-like isoform X1 [K09228]
- 115153562: zinc finger protein 709-like [K09228]
- 115153571: zinc finger protein 98-like [K09228]
- 115160034: zinc finger protein 678-like isoform X1 [K09228]
- 115160035: zinc finger protein 708-like [K09228]
- 115161879: zinc finger protein 770-like [K09228]
- 115162159: zinc finger protein 770-like [K09228]
- 115162361: zinc finger protein 2-like [K09228]
- 115165006: zinc finger protein 771-like [K09228]
- 115170118: zinc finger protein 160-like isoform X1 [K09228]
- 115170149: zinc finger protein 316-like isoform X1 [K09228]
- 115170158: zinc finger protein 2-like [K09228]
- 115171793: zinc finger protein 286A-like [K09228]
- 115172435: zinc finger protein 770-like [K09228]
- 115173512: zinc finger protein 227-like isoform X1 [K09228]
- 115174583: zinc finger protein 770-like [K09228]
- 115176158: uncharacterized protein LOC115176158 isoform X1 [K09228]
- 115176403: zinc finger protein 33B-like [K09228]
- 115176404: zinc finger protein 45-like [K09228]
- 115176406: zinc finger protein 391-like [K09228]
- 115176556: zinc finger and SCAN domain-containing protein 2-like [K09228]
- 115177271: zinc finger and SCAN domain-containing protein 2-like [K09228]
- 115180034: zinc finger protein 37 homolog isoform X1 [K09228]
- 115180530: zinc finger protein ZFMSA12A-like [K09228]
- 115180531: oocyte zinc finger protein XlCOF22-like [K09228]
- 115180597: zinc finger protein 2 homolog isoform X1 [K09228]
- 115184256: gastrula zinc finger protein XlCGF48.2-like isoform X1 [K09228]
- 115192463: zinc finger protein 774-like isoform X1 [K09228]
- 115192663: gastrula zinc finger protein XlCGF57.1-like [K09228]
- 115192840: zinc finger protein 37-like [K09228]
- 115195743: zinc finger protein 37-like isoform X1 [K09228]
- 115196155: zinc finger protein 708-like [K09228]
- 115196158: zinc finger protein 2-like isoform X1 [K09228]
- 115198225: zinc finger protein 79-like isoform X1 [K09228]
- 115199055: zinc finger protein ZFMSA12A-like [K09228]
- 115199056: oocyte zinc finger protein XlCOF22-like [K09228]
- 115199166: zinc finger protein 2 homolog isoform X1 [K09228]
- 115201302: zinc finger protein 14-like [K09228]
- 115201305: zinc finger protein 841-like isoform X1 [K09228]
- 115201307: zinc finger protein 888-like isoform X1 [K09228]
- 115208236: zinc finger protein 91-like [K09228]
- 115160033: zinc finger protein OZF-like [K09228]
- 115194682: zinc finger protein 251-like [K09228]
- 115198478: oocyte zinc finger protein XlCOF8.4-like [K09228]
- 115208116: zinc finger and SCAN domain-containing protein 2-like [K09228]
- 115150227: zinc finger protein 43-like isoform X1 [K09228]
- 115207932: zinc finger protein 501-like isoform X1 [K09228]
- 115197327: zinc finger protein 32-like [K09228]
- 115181896: interferon gamma 1-like [K04687]
- 115184184: interferon gamma 1-like isoform X1 [K04687]
- 115201488: interferon gamma receptor 1-like [K05132]
- 115201489: interferon gamma receptor 1-like isoform X1 [K05132]
- 115208721: interferon gamma receptor 1-like [K05132]
- jak2b (115164747): tyrosine-protein kinase JAK2-like [K04447; EC 2.7.10.2]
- 115159121: tyrosine-protein kinase JAK2-like isoform X1 [K04447; EC 2.7.10.2]
- 115149432: tyrosine-protein kinase JAK2-like isoform X1 [K04447; EC 2.7.10.2]
- 115173542: death-associated protein 6 [K02308]
- 115175928: death-associated protein 6 [K02308]
- tap1 (115178246): antigen peptide transporter 1 [K05653; EC 7.4.2.14]
- 115173548: antigen peptide transporter 2-like [K05654; EC 7.4.2.14]
- 115175914: antigen peptide transporter 2-like [K05654; EC 7.4.2.14]
- tap2t (115158879): antigen peptide transporter 2-like [K05654; EC 7.4.2.14]
- 115173543: tapasin-like [K08058]
- 115175926: tapasin-like [K08058]
- 115173618: protein disulfide-isomerase A3-like [K08056; EC 5.3.4.1]
- 115192843: protein disulfide-isomerase A3-like [K08056; EC 5.3.4.1]
- 115175848: protein disulfide-isomerase A3-like [K08056; EC 5.3.4.1]
- pdia7 (115176593): protein disulfide-isomerase A3-like [K08056; EC 5.3.4.1]
- 115197107: protein disulfide-isomerase A3-like [K08056; EC 5.3.4.1]
- 115157539: calreticulin-like [K08057]
- 115192495: calreticulin-like isoform X1 [K08057]
- 115169886: calreticulin-like [K08057]
- 115158153: calreticulin-like [K08057]
- 115158393: calreticulin-like [K08057]
- 115156816: calreticulin-like [K08057]
- 115151743: calreticulin-like [K08057]
- 115175916: MHC class I antigen [K06751]
- 115175919: MHC class I antigen [K06751]
- 115175920: MHC class I antigen [K06751]
- 115206560: MHC class I antigen [K06751]
- 115155518: MHC class I antigen [K06751]
- 115175918: MHC class I antigen [K06751]
- 115175905: MHC class I antigen [K06751]
- 115182063: beta-2-microglobulin-like [K08055]
- 115182064: beta-2-microglobulin-like [K08055]
- 115182065: beta-2-microglobulin-like [K08055]
- 115182942: beta-2-microglobulin-like [K08055]
- 115182943: beta-2-microglobulin-like isoform X1 [K08055]
- 115182950: beta-2-microglobulin-like [K08055]
- 115182842: H-2 class II histocompatibility antigen, I-E beta chain-like [K06752]
- 115182843: H-2 class II histocompatibility antigen, A-U alpha chain-like [K06752]
- 115176236: H-2 class II histocompatibility antigen, E-S beta chain-like isoform X1 [K06752]
- 115176237: H-2 class II histocompatibility antigen, A-U alpha chain-like [K06752]
- 115177484: H-2 class II histocompatibility antigen, E-S beta chain-like isoform X1 [K06752]
- 115147540: H-2 class II histocompatibility antigen, A-Q alpha chain-like isoform X1 [K06752]
- 115148613: HLA class II histocompatibility antigen, DQ beta 1 chain-like [K06752]
- 115147539: rano class II histocompatibility antigen, A beta chain-like [K06752]
- 115148612: H-2 class II histocompatibility antigen, A-U alpha chain-like isoform X1 [K06752]
- 115177064: rano class II histocompatibility antigen, A beta chain-like isoform X1 [K06752]
- 115184166: rano class II histocompatibility antigen, A beta chain-like [K06752]
- cd74a (115174315): H-2 class II histocompatibility antigen gamma chain-like isoform X1 [K06505]
- 115205394: HLA class II histocompatibility antigen gamma chain-like [K06505]
- 115170061: phosphatidylinositol-4,5-bisphosphate 3-kinase catalytic subunit alpha/beta/delta [K00922; EC 2.7.1.153]
- pik3ca (115158422): phosphatidylinositol 4,5-bisphosphate 3-kinase catalytic subunit alpha isoform isoform X1 [K00922; EC 2.7.1.153]
- pik3cd (115165908): phosphatidylinositol 4,5-bisphosphate 3-kinase catalytic subunit delta isoform isoform X1 [K00922; EC 2.7.1.153]
- 115163651: phosphatidylinositol-4,5-bisphosphate 3-kinase catalytic subunit alpha/beta/delta [K00922; EC 2.7.1.153]
- 115156658: phosphatidylinositol-4,5-bisphosphate 3-kinase catalytic subunit alpha/beta/delta [K00922; EC 2.7.1.153]
- 115206538: phosphatidylinositol-4,5-bisphosphate 3-kinase catalytic subunit alpha/beta/delta [K00922; EC 2.7.1.153]
- 115192204: phosphoinositide-3-kinase regulatory subunit alpha/beta/delta [K02649]
- 115169527: phosphoinositide-3-kinase regulatory subunit alpha/beta/delta [K02649]
- 115158103: phosphoinositide-3-kinase regulatory subunit alpha/beta/delta [K02649]
- 115169950: phosphoinositide-3-kinase regulatory subunit alpha/beta/delta [K02649]
- 115158753: phosphoinositide-3-kinase regulatory subunit alpha/beta/delta [K02649]
- pik3r1 (115159695): phosphoinositide-3-kinase regulatory subunit alpha/beta/delta [K02649]
- 115156743: phosphoinositide-3-kinase regulatory subunit alpha/beta/delta [K02649]
- 115167650: phosphoinositide-3-kinase regulatory subunit alpha/beta/delta [K02649]
- 115157257: phosphoinositide-3-kinase regulatory subunit alpha/beta/delta [K02649]
- 115151679: phosphoinositide-3-kinase regulatory subunit alpha/beta/delta [K02649]
- 115203963: phosphoinositide-3-kinase regulatory subunit alpha/beta/delta [K02649]
- 115191758: RAC-alpha serine/threonine-protein kinase isoform X1 [K04456; EC 2.7.11.1]
- 115174699: RAC-alpha serine/threonine-protein kinase isoform X1 [K04456; EC 2.7.11.1]
- 115162386: RAC-alpha serine/threonine-protein kinase-like isoform X1 [K04456; EC 2.7.11.1]
- 115154910: RAC-beta serine/threonine-protein kinase-like [K04456; EC 2.7.11.1]
- akt2 (115163684): RAC-beta serine/threonine-protein kinase-like [K04456; EC 2.7.11.1]
- 115178760: RAC-gamma serine/threonine-protein kinase-like [K04456; EC 2.7.11.1]
- 115172667: RAC-alpha serine/threonine-protein kinase-like [K04456; EC 2.7.11.1]
- 115206563: RAC-beta serine/threonine-protein kinase [K04456; EC 2.7.11.1]
- akt3a (115201509): RAC-gamma serine/threonine-protein kinase isoform X1 [K04456; EC 2.7.11.1]
- 115208587: RAC-gamma serine/threonine-protein kinase-like [K04456; EC 2.7.11.1]
- 115204542: RAC-beta serine/threonine-protein kinase-like isoform X1 [K04456; EC 2.7.11.1]
- 115159506: tuberous sclerosis 1 [K07206]
- tsc1a (115167676): hamartin isoform X1 [K07206]
- 115204136: tuberous sclerosis 1 [K07206]
- tsc2 (115147613): tuberin isoform X1 [K07207]
- 115157597: Ras homolog enriched in brain [K07208]
- 115184904: Ras homolog enriched in brain [K07208]
- 115150574: Ras homolog enriched in brain [K07208]
- 115150267: Ras homolog enriched in brain [K07208]
- rheb (115195564): Ras homolog enriched in brain [K07208]
- 115207837: Ras homolog enriched in brain [K07208]
- mtor (115166084): serine/threonine-protein kinase mTOR isoform X1 [K07203; EC 2.7.11.1]
- eif4ebp1 (115164452): eukaryotic translation initiation factor 4E binding protein 1 [K07205]
- 115200186: eukaryotic translation initiation factor 4E binding protein 1 [K07205]
- 115168662: SRSF protein kinase 1-like isoform X1 [K15409; EC 2.7.11.1]
- 115165353: SRSF protein kinase 3-like [K15409; EC 2.7.11.1]
- 115151050: SRSF protein kinase 1-like isoform X1 [K15409; EC 2.7.11.1]
- 115207366: SRSF protein kinase 1-like isoform X1 [K15409; EC 2.7.11.1]
- srsf1a (115163421): serine/arginine-rich splicing factor 1B [K12890]
- 115206340: serine/arginine-rich splicing factor 1B-like [K12890]
- 115204692: serine/arginine-rich splicing factor 1B-like isoform X1 [K12890]
- srsf2a (115153480): serine/arginine-rich splicing factor 2-like [K12891]
- 115171417: serine/arginine-rich splicing factor 2-like isoform X1 [K12891]
- 115201663: serine/arginine-rich splicing factor 2-like [K12891]
- srsf2b (115202364): serine/arginine-rich splicing factor 2 isoform X1 [K12891]
- 115150614: serine/arginine-rich splicing factor 3 isoform X1 [K12892]
- srsf3a (115150350): serine/arginine-rich splicing factor 3-like isoform X1 [K12892]
- srsf3b (115207795): serine/arginine-rich splicing factor 3-like [K12892]
- 115208078: serine/arginine-rich splicing factor 3-like [K12892]
- 115161890: serine/arginine-rich splicing factor 5-like isoform X1 [K12893]
- 115188489: pre-mRNA-splicing factor 38B-like [K12893]
- 115168325: serine/arginine-rich splicing factor 6-like [K12893]
- 115174106: serine/arginine-rich splicing factor 4-like [K12893]
- 115175132: serine/arginine-rich splicing factor 5-like isoform X1 [K12893]
- 115175329: serine/arginine-rich splicing factor 4-like [K12893]
- 115166212: serine/arginine-rich splicing factor 6-like [K12893]
- srsf5b (115155913): serine/arginine-rich splicing factor 5-like isoform X1 [K12893]
- srsf5a (115172988): serine/arginine-rich splicing factor 5-like [K12893]
- 115154147: serine/arginine-rich splicing factor 7-like isoform X1 [K12896]
- 115163174: serine/arginine-rich splicing factor 7-like isoform X1 [K12896]
- srsf7 (115177733): serine/arginine-rich splicing factor 7 isoform X1 [K12896]
- 115148651: serine/arginine-rich splicing factor 7-like [K12896]
- 115208485: serine/arginine-rich splicing factor 7-like isoform X1 [K12896]
- 115206121: serine/arginine-rich splicing factor 7-like isoform X1 [K12896]
- srsf9 (115159380): serine/arginine-rich splicing factor 9-like [K21123]
- 115164421: serine/arginine-rich splicing factor 9-like [K21123]
- 115149206: serine/arginine-rich splicing factor 9-like [K21123]
- 115168934: nuclear RNA export factor 1-like isoform X1 [K14284]
- 115154677: nuclear RNA export factor 1-like isoform X1 [K14284]
- 115204275: nuclear RNA export factor 1-like [K14284]
- 115171401: aly/REF export factor 2-like isoform X1 [K12881]
- 115177592: THO complex subunit 4-like [K12881]
- 115202155: THO complex subunit 4-like [K12881]
- 115208655: THO complex subunit 4-A-like [K12881]
- 115192444: tumor necrosis factor ligand superfamily member 6 isoform X1 [K04389]
- 115158458: tumor necrosis factor ligand superfamily member 6 [K04389]
- 115153220: tumor necrosis factor receptor superfamily member 6-like [K04390]
- 115193754: tumor necrosis factor receptor superfamily member 6-like isoform X1 [K04390]
- 115187990: tumor necrosis factor receptor superfamily member 1A-like [K03158]
- tnfrsf1a (115176742): tumor necrosis factor receptor superfamily member 1A-like [K03158]
- 115167216: tumor necrosis factor receptor type 1-associated DEATH domain protein [K03171]
- 115203119: tumor necrosis factor receptor type 1-associated DEATH domain protein [K03171]
- fadd (115167502): FAS-associated death domain protein [K02373]
- 115202892: FAS-associated death domain protein [K02373]
- casp8 (115169467): caspase 8 [K04398; EC 3.4.22.61]
- 115155490: caspase 8 [K04398; EC 3.4.22.61]
- 115160794: caspase 8 [K04398; EC 3.4.22.61]
- 115157338: caspase 8 [K04398; EC 3.4.22.61]
- 115171149: apoptosis regulator BAX-like [K02159]
- 115167497: apoptosis regulator BAX-like [K02159]
- 115202897: apoptosis regulator BAX-like [K02159]
- 115198352: apoptosis regulator BAX-like [K02159]
- 115198360: apoptosis regulator BAX-like [K02159]
- baxb (115170832): apoptosis regulator BAX-like [K02159]
- 115192161: apoptosis regulator BAX-like isoform X1 [K02159]
- badb (115184996): Bcl-2-antagonist of cell death [K02158]
- 115154667: Bcl-2-antagonist of cell death [K02158]
- 115204267: Bcl-2-antagonist of cell death [K02158]
- 115169669: apoptosis regulator Bcl-2 [K02161]
- 115157106: apoptosis regulator Bcl-2 [K02161]
- 115150453: apoptosis regulator Bcl-2 [K02161]
- bcl2a (115195542): apoptosis regulator Bcl-2 [K02161]
- 115168617: bcl-2-like protein 1 [K04570]
- bcl2l1 (115165991): bcl-2-like protein 1 [K04570]
- 115150840: bcl-2-like protein 1 [K04570]
- 115207590: bcl-2-like protein 1 [K04570]
- 115173932: cytochrome c [K08738]
- 115155485: cytochrome c [K08738]
- 115160790: cytochrome c [K08738]
- 115179380: cytochrome c [K08738]
- 115180292: apoptotic protease-activating factor [K02084]
- 115199073: apoptotic protease-activating factor [K02084]
- 115167973: caspase 9 [K04399; EC 3.4.22.62]
- casp9 (115165630): caspase-9 isoform X1 [K04399; EC 3.4.22.62]
- casp3a (115192071): caspase 3 [K02187; EC 3.4.22.56]
- 115164279: caspase 3 [K02187; EC 3.4.22.56]
- casp3b (115205518): caspase 3 [K02187; EC 3.4.22.56]

Compounds on the reference map, across all species
Phosphatidylinositol-3,4,5-trisphosphate; Cyclic GMP-AMP; 2-5A

Related pathways
- Spliceosome; Proteasome; p53 signaling pathway; Apoptosis; Toll-like receptor signaling pathway; RIG-I-like receptor signaling pathway
